3,4-dihydroxybenzoate biosynthesis in Stappia sediminis

Class: Aromatic compound metabolism. Proteins placed by automatic annotation (unreviewed entries).

Sub-pathway: 3,4-dihydroxybenzoate from 3-dehydroquinate
Step 2 of 2: 3-dehydroshikimate dehydratase (EC 4.2.1.118). Genes: GR183_03355 (A0A7X3S6H6)
  3-dehydroshikimate = 3,4-dihydroxybenzoate + H2O [RHEA:24848]
